L-isoleucine biosynthesis in Gordonia rhizosphera NBRC 16068

Class: Amino-acid biosynthesis. Proteins placed by automatic annotation (unreviewed entries).

Sub-pathway: 2-oxobutanoate from L-threonine
Step 1 of 1: threonine ammonia-lyase (EC 4.3.1.19). Genes: ilvA (GORHZ_073_00320, K6WTL8)
  L-threonine = 2-oxobutanoate + NH4(+) [RHEA:22108]

Sub-pathway: L-isoleucine from 2-oxobutanoate
Step 1 of 4: acetolactate synthase (EC 2.2.1.6). Genes: GORHZ_245_00210 (K6VC65), ilvB (GORHZ_235_00090, K6W3C5), GORHZ_028_00050 (K6W493), GORHZ_062_00410 (K6W6W3), mdlC (GORHZ_120_00620, K6WB66), GORHZ_186_00270 (K6WKH0), iolD (GORHZ_197_00960, K6X2C0), ilvN (GORHZ_235_00080, K6X4D0)
  2 pyruvate + H(+) = (2S)-2-acetolactate + CO2 [RHEA:25249]
Step 2 of 4: ketol-acid reductoisomerase (NADP(+)) (EC 1.1.1.86); ketol-acid reductoisomerase [NAD(P)(+)] (EC 1.1.1.383). Genes: ilvC (GORHZ_235_00070, K6VBR4)
  (2R)-2,3-dihydroxy-3-methylbutanoate + NADP(+) = (2S)-2-acetolactate + NADPH + H(+) [RHEA:22068]
  (2R,3R)-2,3-dihydroxy-3-methylpentanoate + NADP(+) = (S)-2-ethyl-2-hydroxy-3-oxobutanoate + NADPH + H(+) [RHEA:13493]
Step 3 of 4: dihydroxy-acid dehydratase (EC 4.2.1.9). Genes: ilvD (GORHZ_235_00110, K6WNE2)
  (2R)-2,3-dihydroxy-3-methylbutanoate = 3-methyl-2-oxobutanoate + H2O [RHEA:24809]
  (2R,3R)-2,3-dihydroxy-3-methylpentanoate = (S)-3-methyl-2-oxopentanoate + H2O [RHEA:27694]
Step 3 of 4: dihydroxy-acid dehydratase (EC 4.2.1.9). Genes: ilvD (GORHZ_060_00290, K6WB29)
  (2R,3R)-2,3-dihydroxy-3-methylpentanoate = (S)-3-methyl-2-oxopentanoate + H2O [RHEA:27694]
  (2R)-2,3-dihydroxy-3-methylbutanoate = 3-methyl-2-oxobutanoate + H2O [RHEA:24809]
Step 4 of 4: branched-chain-amino-acid transaminase (EC 2.6.1.42). Genes: ilvE (GORHZ_010_00040, K6VMV1)
  L-valine + 2-oxoglutarate = 3-methyl-2-oxobutanoate + L-glutamate [RHEA:24813]
  L-isoleucine + 2-oxoglutarate = (S)-3-methyl-2-oxopentanoate + L-glutamate [RHEA:24801]
  L-leucine + 2-oxoglutarate = 4-methyl-2-oxopentanoate + L-glutamate [RHEA:18321]
